IMP biosynthesis via salvage pathway in Colwellia ponticola

Class: Purine metabolism. Proteins placed by automatic annotation (unreviewed entries).

Sub-pathway: IMP from hypoxanthine
Step 1 of 1: hypoxanthine phosphoribosyltransferase (EC 2.4.2.8). Genes: hpt (FCS21_05865, A0A8H2JMX2)
  IMP + diphosphate = hypoxanthine + 5-phospho-alpha-D-ribose 1-diphosphate [RHEA:17973]
  GMP + diphosphate = guanine + 5-phospho-alpha-D-ribose 1-diphosphate [RHEA:25424]
